Galactose metabolism in Photobacterium chitinilyticum

Class: Carbohydrate metabolism. Proteins placed by automatic annotation (unreviewed entries).

Member: UDP-glucose 4-epimerase (EC 5.1.3.2). Genes: galE (EDI28_14240, A0A444JPB7)
  UDP-alpha-D-glucose = UDP-alpha-D-galactose [RHEA:22168]
